MapMan bin: Vesicle trafficking > retrograde trafficking > Coat protein I (COPI) coatomer machinery > coat protein complex > cargo adaptor F-subcomplex > subunit gamma
Species: Cucumis sativus
Database: MapMan bin assignment (MapMan store resource 536)
Identifier: 22.2.1.1.4.2
Parent bin: Vesicle trafficking > retrograde trafficking > Coat protein I (COPI) coatomer machinery > coat protein complex > cargo adaptor F-subcomplex

Genes assigned to this bin (2):
- csav3_2g014650
- csav3_7g023500
